L-threonine biosynthesis in Sphingopyxis alaskensis RB2256

Class: Amino-acid biosynthesis. Proteins placed by automatic annotation (unreviewed entries).

Sub-pathway: L-threonine from L-aspartate
Step 1 of 5: aspartate kinase (EC 2.7.2.4). Genes: Sala_2144 (Q1GR69)
  L-aspartate + ATP = 4-phospho-L-aspartate + ADP [RHEA:23776]
Step 2 of 5: aspartate-semialdehyde dehydrogenase (EC 1.2.1.11). Genes: asd (Sala_2718, Q1GPJ9)
  L-aspartate 4-semialdehyde + phosphate + NADP(+) = 4-phospho-L-aspartate + NADPH + H(+) [RHEA:24284]
Step 4 of 5: homoserine kinase (EC 2.7.1.39). Genes: thrB (Sala_1135, Q1GU21)
  L-homoserine + ATP = O-phospho-L-homoserine + ADP + H(+) [RHEA:13985]

Not placed at a step:
Other members. Genes: Sala_0810 (Q1GUZ2)
